TRNA-queuosine biosynthesis in Lawsonibacter faecis

Class: tRNA modification. Proteins placed by automatic annotation (unreviewed entries).

Member: tRNA-guanosine(34) preQ1 transglycosylase (EC 2.4.2.29). Genes: tgt (H8S62_02400, A0A8J6JGU6)
  7-aminomethyl-7-carbaguanine + guanosine(34) in tRNA = 7-aminomethyl-7-carbaguanosine(34) in tRNA + guanine [RHEA:24104]
Member: S-adenosylmethionine:tRNA ribosyltransferase-isomerase (EC 2.4.99.17). Genes: queA (H8S62_02425, A0A8J6J8Z0)
  7-aminomethyl-7-carbaguanosine(34) in tRNA + S-adenosyl-L-methionine = epoxyqueuosine(34) in tRNA + adenine + L-methionine + 2 H(+) [RHEA:32155]
